(R)-mevalonate biosynthesis in Oreochromis aureus

Class: Metabolic intermediate biosynthesis. Proteins placed by automatic annotation (unreviewed entries).

Sub-pathway: (R)-mevalonate from acetyl-CoA
Step 2 of 3: hydroxymethylglutaryl-CoA synthase (EC 2.3.3.10). Genes: HMGCS1 (A0A668SY76)
  acetoacetyl-CoA + acetyl-CoA + H2O = (3S)-3-hydroxy-3-methylglutaryl-CoA + CoA + H(+) [RHEA:10188]
Step 3 of 3: hydroxymethylglutaryl-CoA reductase (NADPH) (EC 1.1.1.34). Genes: HMGCR (A0A668RB44), LOC116315906 (A0A668SKL2)
  (R)-mevalonate + 2 NADP(+) + CoA = (3S)-3-hydroxy-3-methylglutaryl-CoA + 2 NADPH + 2 H(+) [RHEA:15989]
